Phosphatidylglycerol biosynthesis in Sclerotinia borealis F-4128

Class: Phospholipid metabolism. Proteins placed by automatic annotation (unreviewed entries).

Sub-pathway: phosphatidylglycerol from CDP-diacylglycerol
Step 1 of 2: CDP-diacylglycerol--glycerol-3-phosphate 1-phosphatidyltransferase (EC 2.7.8.5). Genes: SBOR_4612 (W9CE09)
  a CDP-1,2-diacyl-sn-glycerol + sn-glycerol 3-phosphate = a 1,2-diacyl-sn-glycero-3-phospho-(1'-sn-glycero-3'-phosphate) + CMP + H(+) [RHEA:12593]
